A KEGG organism pathway
Organism: Yersinia pestis CO92 (biovar Orientalis) (Prokaryotes > Bacteria > Enterobacteria > Yersinia)
Projected from a reference pathway through KEGG orthologs, so not all of it need apply to this organism.

[Reactions]
  Phenylpyruvate <=> L-Phenylalanine. L-Phenylalanine + 2-Oxoglutarate <=> Phenylpyruvate + L-Glutamate (R00694, EC 2.6.1.1, 2.6.1.57, 2.6.1.9). Catalysed by aspartate aminotransferase: aspC (YPO1410); histidinol-phosphate aminotransferase: hisC (YPO1547); aromatic-amino-acid transaminase: tyrB (YPO0322).
  D-Phenylalanine => Phenylpyruvate. D-Phenylalanine + H2O + Quinone <=> Phenylpyruvate + Ammonia + Hydroquinone (R01374, EC 1.4.5.1). Catalysed by D-amino-acid dehydrogenase: dadA (YPO2147).
  L-Phenylalanine => 2-Phenylacetamide. L-Phenylalanine + Oxygen <=> 2-Phenylacetamide + CO2 (R00698, EC 1.11.1.21). Catalysed by catalase-peroxidase: katY (YPO3319).
  L-Phenylalanine => Phenethylamine. L-Phenylalanine <=> Phenethylamine + CO2 (R00699, EC 4.1.1.28). Catalysed by aromatic-L-amino-acid/L-tryptophan decarboxylase: YPO1193.

[Compounds on the reference map, across all species]
Pyruvate; Acetyl-CoA; Succinate; L-Phenylalanine; L-Tyrosine; Acetaldehyde; Succinyl-CoA; Fumarate; Phenylpyruvate; trans-Cinnamate; Benzoyl-CoA; Phenylacetyl-CoA; 2-Hydroxy-2,4-pentadienoate; Phenylacetaldehyde; 4-Hydroxyphenylacetate; 3-(2-Hydroxyphenyl)propanoate; trans-2-Hydroxycinnamate; alpha-Oxo-benzeneacetic acid; 3-Oxoadipyl-CoA; D-Phenylalanine; 2-Phenylacetamide; 2-Hydroxy-3-phenylpropenoate; N-Acetyl-L-phenylalanine; 4-Hydroxy-2-oxopentanoate; 3-(2,3-Dihydroxyphenyl)propanoate; Phenylacetylglutamine; 2-Hydroxy-6-oxonona-2,4-diene-1,9-dioate; Phenethylamine; 3-Hydroxyphenylacetate; Phenylacetylglycine; Phenyllactate; Phenylpropanoate; 2-Hydroxyphenylacetate; Phenylethyl alcohol; 2,6-Dihydroxyphenylacetate; Phenylacetic acid; 3-(3-Hydroxyphenyl)propanoic acid; cis-3-(Carboxy-ethyl)-3,5-cyclo-hexadiene-1,2-diol; trans-3-Hydroxycinnamate; cis-3-(3-Carboxyethenyl)-3,5-cyclohexadiene-1,2-diol; trans-2,3-Dihydroxycinnamate; 2-Hydroxy-6-ketononatrienedioate; 5-Carboxy-2-pentenoyl-CoA; (3S)-3-Hydroxyadipyl-CoA; Phenylglyoxylyl-CoA; 3-Oxo-5,6-dehydrosuberyl-CoA; 3-Oxo-5,6-dehydrosuberyl-CoA semialdehyde; 2-Oxepin-2(3H)-ylideneacetyl-CoA; 2-(1,2-Epoxy-1,2-dihydrophenyl)acetyl-CoA

The pathway described above: Phenylalanine metabolism - Yersinia pestis CO92 (biovar Orientalis)
KEGG pathway ype00360
Class: Metabolism > Amino acid metabolism

[Related pathways]
  Glycolysis / Gluconeogenesis; Citrate cycle (TCA cycle); Tyrosine metabolism; Benzoate degradation; Phenylalanine, tyrosine and tryptophan biosynthesis
